Organism: Cucumis sativus
Source: MapMan bin assignment (MapMan store resource 536)

Genes assigned to this bin (2):
- csav3_3g046530
- csav3_2g031960

MapMan bin: RNA biosynthesis > transcriptional regulation > bZIP  transcription factor superfamily > transcription factor (HY5)
Identifier: 15.5.4.3
Parent bin: RNA biosynthesis > transcriptional regulation > bZIP  transcription factor superfamily
